Organism: Collybiopsis luxurians FD-317 M1. Proteins placed by automatic annotation (unreviewed entries).

Member: diacylglycerol O-acyltransferase (EC 2.3.1.20). Genes: GYMLUDRAFT_46682 (A0A0D0C3U5)
  an acyl-CoA + a 1,2-diacyl-sn-glycerol = a triacyl-sn-glycerol + CoA [RHEA:10868]

Pathway: triacylglycerol biosynthesis (glycerolipid metabolism) in Collybiopsis luxurians FD-317 M1.
